# Chromatin organisation > histone chaperone activities > CAF1 histone chaperone complex > component CAF1a/FAS1

Organism: Vanilla planifolia
Source: MapMan bin assignment (PLAZA 5.0)

Genes assigned to this bin (1):
- HPP92_024393

Identifier: 12.2.1.1
Parent bin: Chromatin organisation > histone chaperone activities > CAF1 histone chaperone complex
